A KEGG organism pathway
Organism: Alkalimarinus alittae (Prokaryotes > Bacteria > other Gammaproteobacteria > Alkalimarinus)
Derived from the reference map by orthology, which does not show that the pathway is active here.

Reaction sequence 1:
1. Pyruvate + Thiamin diphosphate => 2-(alpha-Hydroxyethyl)thiamine diphosphate. Pyruvate + Thiamin diphosphate <=> 2-(alpha-Hydroxyethyl)thiamine diphosphate + CO2 (R00014, EC 1.2.4.1). Catalysed by pyruvate dehydrogenase E1 component: aceE (NKI27_03735).
2. 2-(alpha-Hydroxyethyl)thiamine diphosphate + Enzyme N6-(lipoyl)lysine <=> [Dihydrolipoyllysine-residue acetyltransferase] S-acetyldihydrolipoyllysine + Thiamin diphosphate (R03270, EC 1.2.4.1). Catalysed by pyruvate dehydrogenase E1 component: aceE.
3. [Dihydrolipoyllysine-residue acetyltransferase] S-acetyldihydrolipoyllysine <=> Acetyl-CoA + Enzyme N6-(dihydrolipoyl)lysine. Acetyl-CoA + Enzyme N6-(dihydrolipoyl)lysine <=> CoA + [Dihydrolipoyllysine-residue acetyltransferase] S-acetyldihydrolipoyllysine (R02569, EC 2.3.1.12). Catalysed by pyruvate dehydrogenase E2 component (dihydrolipoyllysine-residue acetyltransferase): aceF (NKI27_03740).
  Alternative to steps 1-3: Pyruvate => Acetyl-CoA. Pyruvate + CoA + NAD+ <=> Acetyl-CoA + CO2 + NADH + H+ (R00209, EC 1.2.1.104). Catalysed by pyruvate dehydrogenase E1 component: aceE; dihydrolipoyl dehydrogenase: NKI27_02795, lpdA (NKI27_08425); pyruvate dehydrogenase E2 component (dihydrolipoyllysine-residue acetyltransferase): aceF.
4. Enzyme N6-(dihydrolipoyl)lysine <=> Enzyme N6-(lipoyl)lysine. Enzyme N6-(dihydrolipoyl)lysine + NAD+ <=> Enzyme N6-(lipoyl)lysine + NADH + H+ (R07618, EC 1.8.1.4). Catalysed by dihydrolipoyl dehydrogenase: NKI27_02795, lpdA.

Reaction sequence 2:
1. Acetyl-CoA <=> Acetyl phosphate. Acetyl-CoA + Orthophosphate <=> CoA + Acetyl phosphate (R00230, EC 2.3.1.8). Catalysed by phosphate acetyltransferase: pta (NKI27_08285).
2. Acetyl phosphate <=> Acetate. ATP + Acetate <=> ADP + Acetyl phosphate (R00315, EC 2.7.2.1). Catalysed by acetate kinase: NKI27_08290.

Reaction sequence 3 (genes listed for only part of it):
1. Phosphoenolpyruvate => Oxaloacetate. Orthophosphate + Oxaloacetate <=> H2O + Phosphoenolpyruvate + CO2 (R00345, EC 4.1.1.31). Catalysed by phosphoenolpyruvate carboxylase: ppc (NKI27_05135).
2. Oxaloacetate <=> (S)-Malate. Reaction R00343. No gene is listed for this step.
3. (S)-Malate <=> Pyruvate + CO2. (S)-Malate + NADP+ <=> Pyruvate + CO2 + NADPH + H+ (R00216, EC 1.1.1.40). Catalysed by malate dehydrogenase (oxaloacetate-decarboxylating)(NADP+): NKI27_16970.
4. Pyruvate <=> Phosphoenolpyruvate. Reaction R00206. No gene is listed for this step.

Further reactions:
  Pyruvate <=> Phosphoenolpyruvate. ATP + Pyruvate + H2O <=> AMP + Phosphoenolpyruvate + Orthophosphate (R00199, EC 2.7.9.2). Catalysed by pyruvate, water dikinase: ppsA (NKI27_11545).
  Acetate <=> Acetyl adenylate. ATP + Acetate <=> Diphosphate + Acetyl adenylate (R00316, EC 6.2.1.1). Catalysed by acetyl-CoA synthetase: acs (NKI27_05235).
  Acetyl adenylate <=> Acetyl-CoA. Acetyl adenylate + CoA <=> AMP + Acetyl-CoA (R00236, EC 6.2.1.1). Catalysed by acetyl-CoA synthetase: acs.
  Acetyl-CoA => Acetoacetyl-CoA. 2 Acetyl-CoA <=> CoA + Acetoacetyl-CoA (R00238, EC 2.3.1.9). Catalysed by acetyl-CoA C-acetyltransferase: NKI27_04625, NKI27_12600, NKI27_13290, NKI27_14100.
  Acetyl-CoA => (S)-Malate. (S)-Malate + CoA <=> Acetyl-CoA + H2O + Glyoxylate (R00472, EC 2.3.3.9). Catalysed by malate synthase: NKI27_09400.
  Pyruvate => Oxaloacetate. ATP + Pyruvate + HCO3- <=> ADP + Orthophosphate + Oxaloacetate (R00344, EC 6.4.1.1). Catalysed by pyruvate carboxylase subunit A: NKI27_15570; pyruvate carboxylase subunit B: oadA (NKI27_15575).
  Acetyl-CoA => Malonyl-CoA. ATP + Acetyl-CoA + HCO3- <=> ADP + Orthophosphate + Malonyl-CoA (R00742, EC 6.4.1.2). Catalysed by acetyl-CoA carboxylase, biotin carboxylase subunit: accC (NKI27_02915); acetyl-CoA carboxylase carboxyl transferase subunit alpha: accA (NKI27_06290); acetyl-CoA carboxylase carboxyl transferase subunit beta: accD (NKI27_09020); acetyl-CoA carboxylase biotin carboxyl carrier protein: accB (NKI27_02920).
  Acetyl-CoA => alpha-Isopropylmalate. alpha-Isopropylmalate + CoA <=> Acetyl-CoA + 3-Methyl-2-oxobutanoic acid + H2O (R01213, EC 2.3.3.13). Catalysed by 2-isopropylmalate synthase: NKI27_16180, leuA (NKI27_18750).
  (R)-Lactate <=> Pyruvate. (R)-Lactate + NAD+ <=> Pyruvate + NADH + H+ (R00704, EC 1.1.1.28). Catalysed by D-lactate dehydrogenase: NKI27_10450.
  Oxaloacetate <=> Phosphoenolpyruvate. ATP + Oxaloacetate <=> ADP + Phosphoenolpyruvate + CO2 (R00341, EC 4.1.1.49). Catalysed by phosphoenolpyruvate carboxykinase (ATP): NKI27_02035.
  Oxaloacetate => Pyruvate. Oxaloacetate + 2 Sodium cation <=> Pyruvate + CO2 + 2 Sodium cation (R12212, EC 7.2.4.2). Catalysed by oxaloacetate decarboxylase (Na+ extruding) subunit alpha: oadA (NKI27_12940); oxaloacetate decarboxylase (Na+ extruding) subunit gamma: NKI27_12945; carboxybiotin decarboxylase: NKI27_12935.
  (S)-Malate <=> Fumarate. (S)-Malate <=> Fumarate + H2O (R01082, EC 4.2.1.2). Catalysed by fumarate hydratase, class I: NKI27_12450; fumarate hydratase, class II: NKI27_00265.
  (S)-Malate <=> Oxaloacetate. (S)-Malate + FAD <=> Oxaloacetate + FADH2 (R01257, EC 1.1.5.4). Catalysed by malate dehydrogenase (quinone): NKI27_00855, mqo (NKI27_18775).
  Ethanol <=> Acetaldehyde. Ethanol + NAD+ <=> Acetaldehyde + NADH + H+ (R00754, EC 1.1.1.1). Catalysed by S-(hydroxymethyl)glutathione dehydrogenase / alcohol dehydrogenase: NKI27_10660.
  (R)-S-Lactoylglutathione => (R)-Lactate. (R)-S-Lactoylglutathione + H2O <=> Glutathione + (R)-Lactate (R01736, EC 3.1.2.6). Catalysed by hydroxyacylglutathione hydrolase: gloB (NKI27_09145), NKI27_11610.
  (R)-S-Lactoylglutathione <=> Methylglyoxal. (R)-S-Lactoylglutathione <=> Glutathione + Methylglyoxal (R02530, EC 4.4.1.5). Catalysed by lactoylglutathione lyase: gloA (NKI27_15710).

The pathway described above: Pyruvate metabolism - Alkalimarinus alittae
KEGG pathway alkm00620
Class: Metabolism > Carbohydrate metabolism

Modules complete in this genome:
  Phosphate acetyltransferase-acetate kinase pathway, acetyl-CoA => acetate (M00579)
  Pyruvate oxidation, pyruvate => acetyl-CoA (M00307)
